Organism: Zea mays
Source: MapMan bin assignment (MapMan store resource 537)

Genes assigned to this bin (2):
- LOC100273036 (uncharacterized LOC100273036)
- LOC100284928 (uncharacterized LOC100284928)

MapMan bin: Vesicle trafficking > endocytic trafficking > ESCRT-mediated sorting > ESCRT-III complex > associated component VPS60
Identifier: 22.3.1.3.6
Parent bin: Vesicle trafficking > endocytic trafficking > ESCRT-mediated sorting > ESCRT-III complex
